pyruvate carboxylase deficiency pathway
Rattus rattus, Rat Genome Database Pathway Ontology annotations

An autosomal recessive metabolic disorder resulting from impaired pyruvate metabolism. An absent or decreased activity of pyruvate carboxylase results in an altered pyruvate pathway.

Identifier: PW:0001775
Synonyms: pyruvate carboxylase deficiency disease pathway
Parent terms: is a inborn error of pyruvate metabolism pathway
Evidence codes: ISO sequence orthology

Genes annotated directly: ISO from SMPDB (5):
- Aars1 (alanyl-tRNA synthetase 1)
- Gpt (glutamic--pyruvic transaminase)
- Agxt (alanine--glyoxylate and serine--pyruvate aminotransferase)
- Aars2 (alanyl-tRNA synthetase 2, mitochondrial)
- Pc (pyruvate carboxylase)
